D-Amino acid metabolism - Bemisia tabaci (sweet potato whitefly)
KEGG pathway btab00470
Organism: Bemisia tabaci (sweet potato whitefly) (Eukaryotes > Animals > Insects > other Insecta)
Genes are placed on KEGG's reference pathway by orthology. The organism may not use every step.
Class: Metabolism > Metabolism of other amino acids

Reactions:
* D-Aspartate => Oxaloacetate. D-Aspartate + H2O + Oxygen <=> Oxaloacetate + Ammonia + Hydrogen peroxide (R00359, EC 1.4.3.1). Catalysed by D-aspartate oxidase: 109034005.
* D-Glutamine => D-Glutamate. D-Glutamine + H2O <=> D-Glutamate + Ammonia (R01579, EC 3.5.1.2). Catalysed by glutaminase: 109036383, GLS (109044355).
